Amino acid metabolism > biosynthesis > glutamate family > histidine > ATP phosphoribosyl transferase
Asparagus officinalis, MapMan bin assignment (PLAZA 5.0)

Identifier: 4.1.1.2.2
Parent bin: Amino acid metabolism > biosynthesis > glutamate family > histidine

Genes assigned to this bin (1):
- evm.TU.AsparagusV1_08.2728.V1.1
